XMP biosynthesis via de novo pathway in Halovivax ruber XH-70

Class: Purine metabolism. Proteins placed by automatic annotation (unreviewed entries).

Sub-pathway: XMP from IMP
Step 1 of 1: IMP dehydrogenase (EC 1.1.1.205). Genes: guaB (Halru_1468, L0ICW8)
  IMP + NAD(+) + H2O = XMP + NADH + H(+) [RHEA:11708]
